NAD(+) biosynthesis in Pyrococcus horikoshii OT3

Class: Cofactor biosynthesis. Proteins placed by automatic annotation (unreviewed entries).

Sub-pathway: nicotinate D-ribonucleotide from nicotinate
Step 1 of 1: nicotinate phosphoribosyltransferase (EC 6.3.4.21). Genes: PH1868 (O59552)
  5-phospho-alpha-D-ribose 1-diphosphate + nicotinate + ATP + H2O = nicotinate beta-D-ribonucleotide + ADP + phosphate + diphosphate [RHEA:36163]

Sub-pathway: nicotinate D-ribonucleotide from quinolinate
Step 1 of 1: nicotinate-nucleotide diphosphorylase (carboxylating) (EC 2.4.2.19). Genes: PH0011 (O57769)
  nicotinate beta-D-ribonucleotide + CO2 + diphosphate = quinolinate + 5-phospho-alpha-D-ribose 1-diphosphate + 2 H(+) [RHEA:12733]
